DTDP-L-rhamnose biosynthesis in Arenimonas terrae

Class: Carbohydrate biosynthesis. Proteins placed by automatic annotation (unreviewed entries).

Member: dTDP-4-dehydrorhamnose 3,5-epimerase (EC 5.1.3.13). Genes: rfbC (E1B00_09915, A0A5C4RS31)
  dTDP-4-dehydro-6-deoxy-alpha-D-glucose = dTDP-4-dehydro-beta-L-rhamnose [RHEA:16969]
Member: dTDP-4-dehydrorhamnose reductase (EC 1.1.1.133). Genes: rfbD (E1B00_09910, A0A5C4RR59)
  dTDP-beta-L-rhamnose + NADP(+) = dTDP-4-dehydro-beta-L-rhamnose + NADPH + H(+) [RHEA:21796]
